# Cell cycle organisation > DNA replication > elongation > single-stranded-DNA binding RPA complex > component RPA3

Organism: Erigeron canadensis
Source: MapMan bin assignment (PLAZA 5.0)

Genes assigned to this bin (1):
- ECA236G2758

Identifier: 13.2.3.5.3
Parent bin: Cell cycle organisation > DNA replication > elongation > single-stranded-DNA binding RPA complex
